A KEGG organism pathway
Organism: Neisseria cinerea (Prokaryotes > Bacteria > Betaproteobacteria > Neisseria)
Projected from a reference pathway through KEGG orthologs, so not all of it need apply to this organism.

Reactions:
5-Oxopentanoate <=> Glutarate. 5-Oxopentanoate + NAD+ + H2O <=> Glutarate + NADH + H+ (R02401, EC 1.2.1.20). Catalysed by succinate-semialdehyde dehydrogenase / glutarate-semialdehyde dehydrogenase: gabD (NCTC10294_00972).
[Dihydrolipoyllysine-residue succinyltransferase] S-glutaryldihydrolipoyllysine => Glutaryl-CoA. Glutaryl-CoA + Enzyme N6-(dihydrolipoyl)lysine <=> CoA + [Dihydrolipoyllysine-residue succinyltransferase] S-glutaryldihydrolipoyllysine (R02571, EC 2.3.1.61). Catalysed by 2-oxoglutarate dehydrogenase E2 component (dihydrolipoamide succinyltransferase): sucB (NCTC10294_00859).
Enzyme N6-(dihydrolipoyl)lysine => Enzyme N6-(lipoyl)lysine. Enzyme N6-(dihydrolipoyl)lysine + NAD+ <=> Enzyme N6-(lipoyl)lysine + NADH + H+ (R07618, EC 1.8.1.4). Catalysed by dihydrolipoyl dehydrogenase: lpdA (NCTC10294_00609), lpd (NCTC10294_00858), pdhD (NCTC10294_00867).

Name of this pathway: Lysine degradation - Neisseria cinerea
KEGG pathway ncz00310
Class: Metabolism > Amino acid metabolism
